# Purine metabolism - Halobacillus halophilus
KEGG pathway hhd00230
Organism: Halobacillus halophilus (Prokaryotes > Bacteria > Bacilli > Halobacillus)
The steps and any description are KEGG's general ones. This genome's genes are matched to them by orthology.
Class: Metabolism > Nucleotide metabolism

[De novo purine biosynthesis, PRPP + glutamine => IMP (module M00048, complete in this genome)]
(1) 5-Phospho-alpha-D-ribose 1-diphosphate + L-Glutamine => 5-Phosphoribosylamine. 5-Phosphoribosylamine + Diphosphate + L-Glutamate <=> L-Glutamine + 5-Phospho-alpha-D-ribose 1-diphosphate + H2O (R01072, EC 2.4.2.14). Catalysed by amidophosphoribosyltransferase: purF (HBHAL_1595).
(2) 5-Phosphoribosylamine => 5'-Phosphoribosylglycinamide. ATP + 5-Phosphoribosylamine + Glycine <=> ADP + Orthophosphate + 5'-Phosphoribosylglycinamide (R04144, EC 6.3.4.13). Catalysed by phosphoribosylamine---glycine ligase: purD (HBHAL_1599).
(3) 5'-Phosphoribosylglycinamide => 5'-Phosphoribosyl-N-formylglycinamide. 10-Formyltetrahydrofolate + 5'-Phosphoribosylglycinamide <=> Tetrahydrofolate + 5'-Phosphoribosyl-N-formylglycinamide (R04325, EC 2.1.2.2). Catalysed by phosphoribosylglycinamide formyltransferase 1: purN (HBHAL_1597). Alternatively: Formate + ATP + 5'-Phosphoribosylglycinamide <=> ADP + Orthophosphate + 5'-Phosphoribosyl-N-formylglycinamide (R06974, EC 6.3.1.21). Catalysed by phosphoribosylglycinamide formyltransferase 2: purT (HBHAL_2538).
(4) 5'-Phosphoribosyl-N-formylglycinamide => 2-(Formamido)-N1-(5'-phosphoribosyl)acetamidine. ATP + 5'-Phosphoribosyl-N-formylglycinamide + L-Glutamine + H2O <=> ADP + Orthophosphate + 2-(Formamido)-N1-(5'-phosphoribosyl)acetamidine + L-Glutamate (R04463, EC 6.3.5.3). Catalysed by phosphoribosylformylglycinamidine synthase subunit PurS: purS (HBHAL_1592); phosphoribosylformylglycinamidine synthase subunit PurQ / glutaminase: purQ (HBHAL_1593); phosphoribosylformylglycinamidine synthase subunit PurL: purL (HBHAL_1594).
(5) 2-(Formamido)-N1-(5'-phosphoribosyl)acetamidine => Aminoimidazole ribotide. ATP + 2-(Formamido)-N1-(5'-phosphoribosyl)acetamidine <=> ADP + Orthophosphate + Aminoimidazole ribotide (R04208, EC 6.3.3.1). Catalysed by phosphoribosylformylglycinamidine cyclo-ligase: purM (HBHAL_1596).
(6) Aminoimidazole ribotide => 5-Carboxyamino-1-(5-phospho-D-ribosyl)imidazole. ATP + Aminoimidazole ribotide + HCO3- <=> ADP + Orthophosphate + 5-Carboxyamino-1-(5-phospho-D-ribosyl)imidazole (R07404, EC 6.3.4.18). Catalysed by 5-(carboxyamino)imidazole ribonucleotide synthase: purK (HBHAL_1589).
(7) 5-Carboxyamino-1-(5-phospho-D-ribosyl)imidazole <=> 1-(5-Phospho-D-ribosyl)-5-amino-4-imidazolecarboxylate (R07405, EC 5.4.99.18). Catalysed by 5-(carboxyamino)imidazole ribonucleotide mutase: purE (HBHAL_1588).
(8) 1-(5-Phospho-D-ribosyl)-5-amino-4-imidazolecarboxylate <=> 1-(5'-Phosphoribosyl)-5-amino-4-(N-succinocarboxamide)-imidazole. ATP + 1-(5-Phospho-D-ribosyl)-5-amino-4-imidazolecarboxylate + L-Aspartate <=> ADP + Orthophosphate + 1-(5'-Phosphoribosyl)-5-amino-4-(N-succinocarboxamide)-imidazole (R04591, EC 6.3.2.6). Catalysed by phosphoribosylaminoimidazole-succinocarboxamide synthase: purC (HBHAL_1591).
(9) 1-(5'-Phosphoribosyl)-5-amino-4-(N-succinocarboxamide)-imidazole <=> 1-(5'-Phosphoribosyl)-5-amino-4-imidazolecarboxamide. 1-(5'-Phosphoribosyl)-5-amino-4-(N-succinocarboxamide)-imidazole <=> Fumarate + 1-(5'-Phosphoribosyl)-5-amino-4-imidazolecarboxamide (R04559, EC 4.3.2.2). Catalysed by adenylosuccinate lyase: purB (HBHAL_1590).
(10) 1-(5'-Phosphoribosyl)-5-amino-4-imidazolecarboxamide => 1-(5'-Phosphoribosyl)-5-formamido-4-imidazolecarboxamide. 10-Formyltetrahydrofolate + 1-(5'-Phosphoribosyl)-5-amino-4-imidazolecarboxamide <=> Tetrahydrofolate + 1-(5'-Phosphoribosyl)-5-formamido-4-imidazolecarboxamide (R04560, EC 2.1.2.3). Catalysed by phosphoribosylaminoimidazolecarboxamide formyltransferase / IMP cyclohydrolase: purH (HBHAL_1598).
(11) 1-(5'-Phosphoribosyl)-5-formamido-4-imidazolecarboxamide <=> IMP. IMP + H2O <=> 1-(5'-Phosphoribosyl)-5-formamido-4-imidazolecarboxamide (R01127, EC 3.5.4.10). Catalysed by phosphoribosylaminoimidazolecarboxamide formyltransferase / IMP cyclohydrolase: purH.

[Guanine ribonucleotide biosynthesis, IMP => GDP,GTP (module M00050, complete in this genome)]
(1) IMP => Xanthosine 5'-phosphate. IMP + NAD+ + H2O <=> Xanthosine 5'-phosphate + NADH + H+ (R01130, EC 1.1.1.205). Catalysed by IMP dehydrogenase: HBHAL_1011.
(2) Xanthosine 5'-phosphate => GMP. ATP + Xanthosine 5'-phosphate + Ammonia <=> AMP + Diphosphate + GMP (R01230, EC 6.3.5.2). Catalysed by GMP synthase (glutamine-hydrolysing): guaA (HBHAL_1583). Alternatively: ATP + Xanthosine 5'-phosphate + L-Glutamine + H2O <=> AMP + Diphosphate + GMP + L-Glutamate (R01231, EC 6.3.5.2). Catalysed by GMP synthase (glutamine-hydrolysing): guaA.
(3) GMP <=> GDP. ATP + GMP <=> ADP + GDP (R00332, EC 2.7.4.8). Catalysed by guanylate kinase: gmk (HBHAL_2908).
(4) GDP <=> GTP. ATP + GDP <=> ADP + GTP (R00330, EC 2.7.4.6). Catalysed by nucleoside-diphosphate kinase: ndk (HBHAL_3281).

[Adenine ribonucleotide biosynthesis, IMP => ADP,ATP (module M00049, complete in this genome)]
(1) IMP => N6-(1,2-Dicarboxyethyl)-AMP. GTP + IMP + L-Aspartate <=> GDP + Orthophosphate + N6-(1,2-Dicarboxyethyl)-AMP (R01135, EC 6.3.4.4). Catalysed by adenylosuccinate synthase: purA (HBHAL_5125).
(2) N6-(1,2-Dicarboxyethyl)-AMP => AMP. N6-(1,2-Dicarboxyethyl)-AMP <=> Fumarate + AMP (R01083, EC 4.3.2.2). Catalysed by adenylosuccinate lyase: purB.
(3) AMP <=> ADP. ATP + AMP <=> 2 ADP (R00127, EC 2.7.4.3). Catalysed by adenylate kinase: adk (HBHAL_1151).
(4) ADP <=> ATP. ATP + NDP <=> ADP + Nucleoside triphosphate (R00331, EC 2.7.4.6). Catalysed by nucleoside-diphosphate kinase: ndk.

[Deoxyribonucleotide biosynthesis, ADP/GDP/CDP/UDP => dATP/dGTP/dCTP/dUTP (module M00053, complete in this genome)]
(1) ADP => dADP. dADP + Thioredoxin disulfide + H2O <=> Thioredoxin + ADP (R02017, EC 1.17.4.1). Catalysed by ribonucleoside-diphosphate reductase alpha chain: nrdA (HBHAL_1321), HBHAL_3498, HBHAL_3499; ribonucleoside-diphosphate reductase beta chain: nrdB (HBHAL_1320).
(2) dADP <=> dATP. ATP + dADP <=> ADP + dATP (R01137, EC 2.7.4.6). Catalysed by nucleoside-diphosphate kinase: ndk.
(3) New starting compound: GDP => dGDP. dGDP + Thioredoxin disulfide + H2O <=> GDP + Thioredoxin (R02019, EC 1.17.4.1). Catalysed by ribonucleoside-diphosphate reductase alpha chain: nrdA, HBHAL_3498, HBHAL_3499; ribonucleoside-diphosphate reductase beta chain: nrdB.
(4) dGDP <=> dGTP. ATP + dGDP <=> ADP + dGTP (R01857, EC 2.7.4.6). Catalysed by nucleoside-diphosphate kinase: ndk.
(5) New starting compound: CDP => dCDP. dCDP + Thioredoxin disulfide + H2O <=> Thioredoxin + CDP (R02024, EC 1.17.4.1). Catalysed by ribonucleoside-diphosphate reductase alpha chain: nrdA, HBHAL_3498, HBHAL_3499; ribonucleoside-diphosphate reductase beta chain: nrdB.
(6) dCDP => dCTP. ATP + dCDP <=> ADP + dCTP (R02326, EC 2.7.4.6). Catalysed by nucleoside-diphosphate kinase: ndk.
(7) New starting compound: UDP => dUDP. dUDP + Thioredoxin disulfide + H2O <=> Thioredoxin + UDP (R02018, EC 1.17.4.1). Catalysed by ribonucleoside-diphosphate reductase alpha chain: nrdA, HBHAL_3498, HBHAL_3499; ribonucleoside-diphosphate reductase beta chain: nrdB.
(8) dUDP => dUTP. ATP + dUDP <=> ADP + dUTP (R02331, EC 2.7.4.6). Catalysed by nucleoside-diphosphate kinase: ndk.

[Guanine ribonucleotide degradation, GMP => Urate (module M00959, partly present)]
(1) GMP => Guanosine. Reaction R01227. No gene is listed for this step.
(2) Guanosine <=> Guanine. Guanosine + Orthophosphate <=> Guanine + alpha-D-Ribose 1-phosphate (R02147, EC 2.4.2.1). Catalysed by purine-nucleoside phosphorylase: punA (HBHAL_3356); purine-nucleoside phosphorylase: deoD (HBHAL_3895); purine-nucleoside/S-methyl-5'-thioadenosine phosphorylase / adenosine deaminase: ylmD (HBHAL_2885).
(3) Guanine => Xanthine. Guanine + H2O <=> Xanthine + Ammonia (R01676, EC 3.5.4.3). Catalysed by guanine deaminase: guaD (HBHAL_1218), HBHAL_1834.
(4) Xanthine => Urate. Reaction R02103 or R02107. No gene is listed for this step.

[Further reactions]
- Adenosine => Inosine. Adenosine + H2O <=> Inosine + Ammonia (R01560, EC 3.5.4.4). Catalysed by purine-nucleoside/S-methyl-5'-thioadenosine phosphorylase / adenosine deaminase: ylmD.
- Inosine <=> Hypoxanthine. Inosine + Orthophosphate <=> Hypoxanthine + alpha-D-Ribose 1-phosphate (R01863, EC 2.4.2.1). Catalysed by purine-nucleoside phosphorylase: punA; purine-nucleoside phosphorylase: deoD; purine-nucleoside/S-methyl-5'-thioadenosine phosphorylase / adenosine deaminase: ylmD.
- D-Ribose 5-phosphate => 5-Phospho-alpha-D-ribose 1-diphosphate. ATP + D-Ribose 5-phosphate <=> AMP + 5-Phospho-alpha-D-ribose 1-diphosphate (R01049, EC 2.7.6.1). Catalysed by ribose-phosphate pyrophosphokinase: prs1 (HBHAL_1066), prs2 (HBHAL_1454).
- 1-(5'-Phosphoribosyl)-5-amino-4-imidazolecarboxamide <=> 5-Amino-4-imidazolecarboxyamide. 1-(5'-Phosphoribosyl)-5-amino-4-imidazolecarboxamide + Diphosphate <=> 5-Amino-4-imidazolecarboxyamide + 5-Phospho-alpha-D-ribose 1-diphosphate (R04378, EC 2.4.2.7). Catalysed by adenine phosphoribosyltransferase: apt (HBHAL_3632).
- Adenine => Hypoxanthine. Adenine + H2O <=> Hypoxanthine + Ammonia (R01244, EC 3.5.4.2). Catalysed by adenine deaminase: ade1 (HBHAL_1602), ade2 (HBHAL_2076).
- Hypoxanthine => IMP. IMP + Diphosphate <=> Hypoxanthine + 5-Phospho-alpha-D-ribose 1-diphosphate (R01132, EC 2.4.2.8). Catalysed by hypoxanthine phosphoribosyltransferase: hprT (HBHAL_1086).
- Adenine <=> Deoxyadenosine. Deoxyadenosine + Orthophosphate <=> Adenine + 2-Deoxy-D-ribose 1-phosphate (R02557, EC 2.4.2.1). Catalysed by purine-nucleoside phosphorylase: punA; purine-nucleoside phosphorylase: deoD.
- Deoxyadenosine => dAMP. ATP + Deoxyadenosine <=> ADP + dAMP (R02089, EC 2.7.1.76). Catalysed by deoxyadenosine/deoxycytidine kinase: HBHAL_1016.
- dAMP <=> dADP. ATP + dAMP <=> ADP + dADP (R01547, EC 2.7.4.3). Catalysed by adenylate kinase: adk.
- Deoxyinosine <=> Hypoxanthine. Deoxyinosine + Orthophosphate <=> Hypoxanthine + 2-Deoxy-D-ribose 1-phosphate (R02748, EC 2.4.2.1). Catalysed by purine-nucleoside phosphorylase: punA; purine-nucleoside phosphorylase: deoD.
- AMP <=> Adenine. AMP + Diphosphate <=> Adenine + 5-Phospho-alpha-D-ribose 1-diphosphate (R00190, EC 2.4.2.7). Catalysed by adenine phosphoribosyltransferase: apt.
- Adenosine <=> Adenine. Adenosine + Orthophosphate <=> Adenine + alpha-D-Ribose 1-phosphate (R01561, EC 2.4.2.1). Catalysed by purine-nucleoside phosphorylase: punA; purine-nucleoside phosphorylase: deoD; purine-nucleoside/S-methyl-5'-thioadenosine phosphorylase / adenosine deaminase: ylmD.
- Xanthine => Xanthosine 5'-phosphate. Xanthosine 5'-phosphate + Diphosphate <=> Xanthine + 5-Phospho-alpha-D-ribose 1-diphosphate (R02142, EC 2.4.2.8). Catalysed by hypoxanthine phosphoribosyltransferase: hprT.
- Xanthosine <=> Xanthine. Xanthosine + Orthophosphate <=> Xanthine + alpha-D-Ribose 1-phosphate (R02297, EC 2.4.2.1). Catalysed by purine-nucleoside phosphorylase: punA; purine-nucleoside phosphorylase: deoD.
- Urea => HCO3- + Ammonia. Urea + 2 H2O <=> HCO3- + 2 Ammonia (R13420, EC 3.5.1.5). Catalysed by urease subunit alpha: ureC (HBHAL_4323); urease subunit beta: ureB (HBHAL_4324); urease subunit gamma: ureA (HBHAL_4325).
- P1,P4-Bis(5'-adenosyl)tetraphosphate => ADP. P1,P4-Bis(5'-adenosyl)tetraphosphate + H2O <=> 2 ADP (R00125, EC 3.6.1.41). Catalysed by bis(5'-nucleosyl)-tetraphosphatase (symmetrical): yqeK (HBHAL_3590).
- GMP => IMP. IMP + Ammonia + NADP+ <=> GMP + NADPH + H+ (R01134, EC 1.7.1.7). Catalysed by GMP reductase: HBHAL_2941.
- Guanine => GMP. GMP + Diphosphate <=> Guanine + 5-Phospho-alpha-D-ribose 1-diphosphate (R01229, EC 2.4.2.8). Catalysed by hypoxanthine phosphoribosyltransferase: hprT.
- dGTP => dGMP. dGTP + H2O <=> dGMP + Diphosphate (R01855, EC 3.6.1.-). Catalysed by XTP/dITP diphosphohydrolase: HBHAL_3701.
- Deoxyguanosine <=> dGMP. ATP + Deoxyguanosine <=> ADP + dGMP (R01967, EC 2.7.1.113). Catalysed by deoxyguanosine kinase: dgk (HBHAL_1017).
- dGMP <=> dGDP. ATP + dGMP <=> ADP + dGDP (R02090, EC 2.7.4.8). Catalysed by guanylate kinase: gmk.
- N6-Succino-2-amino-2'-deoxyadenylate => dZMP. N6-Succino-2-amino-2'-deoxyadenylate <=> dZMP + Fumarate (R12851, EC 4.3.2.2). Catalysed by adenylosuccinate lyase: purB.
- dZMP => dZDP. dZMP + ATP <=> dZDP + ADP (R12852, EC 2.7.4.8). Catalysed by guanylate kinase: gmk.
- dZDP => dZTP. dZDP + ATP <=> dZTP + ADP (R12853, EC 2.7.4.6). Catalysed by nucleoside-diphosphate kinase: ndk.
- Deoxyguanosine <=> Guanine. Deoxyguanosine + Orthophosphate <=> Guanine + 2-Deoxy-D-ribose 1-phosphate (R01969, EC 2.4.2.1). Catalysed by purine-nucleoside phosphorylase: punA; purine-nucleoside phosphorylase: deoD.
- GTP => Guanosine 3'-diphosphate 5'-triphosphate. ATP + GTP <=> AMP + Guanosine 3'-diphosphate 5'-triphosphate (R00429, EC 2.7.6.5). Catalysed by GTP diphosphokinase / guanosine-3',5'-bis(diphosphate) 3'-diphosphatase: relA (HBHAL_3631); GTP pyrophosphokinase: HBHAL_2325.
- Guanosine 3'-diphosphate 5'-triphosphate <=> Guanosine 3',5'-bis(diphosphate). Guanosine 3'-diphosphate 5'-triphosphate + H2O <=> Guanosine 3',5'-bis(diphosphate) + Orthophosphate (R03409, EC 3.6.1.11, 3.6.1.40). Catalysed by exopolyphosphatase / guanosine-5'-triphosphate,3'-diphosphate pyrophosphatase: ppx (HBHAL_2094).
- Guanosine 3',5'-bis(diphosphate) <=> GDP. Guanosine 3',5'-bis(diphosphate) + H2O <=> GDP + Diphosphate (R00336, EC 3.1.7.2). Catalysed by GTP diphosphokinase / guanosine-3',5'-bis(diphosphate) 3'-diphosphatase: relA; guanosine-3',5'-bis(diphosphate) 3'-pyrophosphohydrolase: HBHAL_1205.
- ITP => IDP. ITP + H2O <=> IDP + Orthophosphate (R00719, EC 3.6.1.73). Catalysed by inosine/xanthosine triphosphatase: yjjX (HBHAL_3824).
- IDP <=> ITP. ATP + IDP <=> ADP + ITP (R00722, EC 2.7.4.6). Catalysed by nucleoside-diphosphate kinase: ndk.
- ITP => IMP. ITP + H2O <=> IMP + Diphosphate (R00720, EC 3.6.1.66). Catalysed by XTP/dITP diphosphohydrolase: HBHAL_3701.
- ADP-ribose => D-Ribose 5-phosphate. ADP-ribose + H2O <=> AMP + D-Ribose 5-phosphate (R01054, EC 3.6.1.13, 3.6.1.-). Catalysed by ADP-ribose diphosphatase: nudF (HBHAL_3361).
- alpha-D-Ribose 1-phosphate <=> D-Ribose 5-phosphate (R01057, EC 5.4.2.2, 5.4.2.7). Catalysed by phosphoglucomutase: HBHAL_4494; phosphopentomutase: deoB (HBHAL_3357).
- XTP => Xanthosine 5'-phosphate. XTP + H2O <=> Xanthosine 5'-phosphate + Diphosphate (R02720, EC 3.6.1.66). Catalysed by XTP/dITP diphosphohydrolase: HBHAL_3701.
- dIDP <=> dITP. ATP + dIDP <=> ADP + dITP (R03530, EC 2.7.4.6). Catalysed by nucleoside-diphosphate kinase: ndk.
- dITP => 2'-Deoxyinosine 5'-phosphate. dITP + H2O <=> 2'-Deoxyinosine 5'-phosphate + Diphosphate (R03531, EC 3.6.1.66). Catalysed by XTP/dITP diphosphohydrolase: HBHAL_3701.
- 2',3'-Cyclic AMP => 3'-AMP. 2',3'-Cyclic AMP + H2O <=> 3'-AMP (R03537, EC 3.1.4.16). Catalysed by 2',3'-cyclic-nucleotide 2'-phosphodiesterase / 3'-nucleotidase: cpdB (HBHAL_2993); 2',3'-cyclic-nucleotide 2'-phosphodiesterase: HBHAL_3112.
- 3'-AMP => Adenosine. 3'-AMP + H2O <=> Adenosine + Orthophosphate (R01562, EC 3.1.3.6). Catalysed by 2',3'-cyclic-nucleotide 2'-phosphodiesterase / 3'-nucleotidase: cpdB.
- 2',3'-Cyclic GMP => Guanosine 3'-phosphate. 2',3'-Cyclic GMP + H2O <=> Guanosine 3'-phosphate (R05135, EC 3.1.4.16). Catalysed by 2',3'-cyclic-nucleotide 2'-phosphodiesterase / 3'-nucleotidase: cpdB; 2',3'-cyclic-nucleotide 2'-phosphodiesterase: HBHAL_3112.
- Guanosine 3'-phosphate => Guanosine. Guanosine 3'-phosphate + H2O <=> Guanosine + Orthophosphate (R02148, EC 3.1.3.6). Catalysed by 2',3'-cyclic-nucleotide 2'-phosphodiesterase / 3'-nucleotidase: cpdB.
- Sulfate => Adenylyl sulfate. ATP + Sulfate <=> Diphosphate + Adenylyl sulfate (R00529, EC 2.7.7.4). Catalysed by sulfate adenylyltransferase: sat1 (HBHAL_2676), sat2 (HBHAL_4420).
- Adenylyl sulfate => 3'-Phosphoadenylyl sulfate. ATP + Adenylyl sulfate <=> ADP + 3'-Phosphoadenylyl sulfate (R00509, EC 2.7.1.25). Catalysed by adenylylsulfate kinase: cysC1 (HBHAL_2677), cysC2 (HBHAL_4422).

[Modules complete in this genome]
- De novo purine biosynthesis, PRPP + glutamine => IMP (M00048)
- Adenine ribonucleotide biosynthesis, IMP => ADP,ATP (M00049)
- Guanine ribonucleotide biosynthesis, IMP => GDP,GTP (M00050)
- Deoxyribonucleotide biosynthesis, ADP/GDP/CDP/UDP => dATP/dGTP/dCTP/dUTP (M00053)
- PRPP biosynthesis, ribose-5P => PRPP (M00005)
